Pyridoxal 5'-phosphate biosynthesis in Streptomyces coelicoflavus

Class: Cofactor biosynthesis. Proteins placed by automatic annotation (unreviewed entries).

Member: pyridoxal 5'-phosphate synthase (glutamine hydrolyzing) (EC 4.3.3.6). Genes: pdxS (G3I46_23045, A0A6N9UP55)
  aldehydo-D-ribose 5-phosphate + D-glyceraldehyde 3-phosphate + L-glutamine = pyridoxal 5'-phosphate + L-glutamate + phosphate + 3 H2O + H(+) [RHEA:31507]
Member: pyridoxal 5'-phosphate synthase (glutamine hydrolyzing) (EC 4.3.3.6); glutaminase (EC 3.5.1.2). Genes: pdxT (G3I46_23050, A0A6N9UNR9)
  aldehydo-D-ribose 5-phosphate + D-glyceraldehyde 3-phosphate + L-glutamine = pyridoxal 5'-phosphate + L-glutamate + phosphate + 3 H2O + H(+) [RHEA:31507]
  L-glutamine + H2O = L-glutamate + NH4(+) [RHEA:15889]
